Lipid IV(A) biosynthesis in Pseudidiomarina halophila

Class: Glycolipid biosynthesis. Proteins placed by automatic annotation (unreviewed entries).

Sub-pathway: lipid IV(A) from (3R)-3-hydroxytetradecanoyl-[acyl-carrier-protein] and UDP-N-acetyl-alpha-D-glucosamine
Step 1 of 6: acyl-[acyl-carrier-protein]--UDP-N-acetylglucosamine O-acyltransferase (EC 2.3.1.129). Genes: lpxA (CWI69_02645, A0A432Y064)
  a (3R)-hydroxyacyl-[ACP] + UDP-N-acetyl-alpha-D-glucosamine = a UDP-3-O-[(3R)-3-hydroxyacyl]-N-acetyl-alpha-D-glucosamine + holo-[ACP] [RHEA:67812]
Step 2 of 6: UDP-3-O-acyl-N-acetylglucosamine deacetylase (EC 3.5.1.108). Genes: lpxC (CWI69_08425, A0A432XWE1)
  a UDP-3-O-[(3R)-3-hydroxyacyl]-N-acetyl-alpha-D-glucosamine + H2O = a UDP-3-O-[(3R)-3-hydroxyacyl]-alpha-D-glucosamine + acetate [RHEA:67816]
Step 4 of 6: UDP-2,3-diacylglucosamine diphosphatase (EC 3.6.1.54). Genes: lpxH (CWI69_01025, A0A432XZA3)
  UDP-2-N,3-O-bis[(3R)-3-hydroxytetradecanoyl]-alpha-D-glucosamine + H2O = 2-N,3-O-bis[(3R)-3-hydroxytetradecanoyl]-alpha-D-glucosaminyl 1-phosphate + UMP + 2 H(+) [RHEA:25213]
Step 6 of 6: tetraacyldisaccharide 4'-kinase (EC 2.7.1.130). Genes: lpxK (CWI69_04770, A0A432Y1A8)
  a lipid A disaccharide + ATP = a lipid IVA + ADP + H(+) [RHEA:67840]
